DNA damage response > nucleotide excision repair (NER) > multi-functional TFIIh complex > core module > subunit TFB5
Zostera marina, MapMan bin assignment (PLAZA 5.0)

Identifier: 14.6.3.2.7
Parent bin: DNA damage response > nucleotide excision repair (NER) > multi-functional TFIIh complex > core module

Genes assigned to this bin (1):
- Zosma06g19750
